Regulon: Jcr4S03571.20 targets
Species: Jatropha curcas
Database: PlantRegMap
Method: promoter scan with the factor's binding motif, no further support

Genes with the motif in their promoter (125):
Jcr4S00005.260, Jcr4S00006.270, Jcr4S00012.240, Jcr4S00021.370, Jcr4S00034.200, Jcr4S00036.60, Jcr4S00037.30, Jcr4S00047.100, Jcr4S00059.110, Jcr4S00061.40, Jcr4S00063.140, Jcr4S00072.30, Jcr4S00105.90, Jcr4S00128.110, Jcr4S00138.50, Jcr4S00142.10, Jcr4S00166.20, Jcr4S00177.50, Jcr4S00213.70, Jcr4S00215.100, Jcr4S00288.50, Jcr4S00293.90, Jcr4S00297.70, Jcr4S00301.20, Jcr4S00343.90,
Jcr4S00375.50, Jcr4S00379.160, Jcr4S00409.130, Jcr4S00425.50, Jcr4S00455.60, Jcr4S00476.80, Jcr4S00502.80, Jcr4S00524.90, Jcr4S00535.130, Jcr4S00562.110, Jcr4S00566.70, Jcr4S00574.100, Jcr4S00680.20, Jcr4S00691.40, Jcr4S00719.130, Jcr4S00736.160, Jcr4S00828.100, Jcr4S00874.50, Jcr4S00880.60, Jcr4S00911.10, Jcr4S00939.30, Jcr4S00940.20, Jcr4S01102.90, Jcr4S01139.60, Jcr4S01180.40,
Jcr4S01180.50, Jcr4S01298.10, Jcr4S01519.120, Jcr4S01554.80, Jcr4S01613.80, Jcr4S01621.70, Jcr4S01762.20, Jcr4S01890.20, Jcr4S01974.120, Jcr4S01977.10, Jcr4S02037.10, Jcr4S02112.40, Jcr4S02187.10, Jcr4S02222.10, Jcr4S02395.30, Jcr4S02545.70, Jcr4S02741.20, Jcr4S02750.10, Jcr4S02805.100, Jcr4S02902.40, Jcr4S02912.30, Jcr4S02940.70, Jcr4S02955.30, Jcr4S03117.20, Jcr4S03128.10,
Jcr4S03208.30, Jcr4S03213.40, Jcr4S03291.20, Jcr4S03571.20, Jcr4S04262.50, Jcr4S04548.10, Jcr4S04672.10, Jcr4S05121.10, Jcr4S05138.40, Jcr4S05165.30, Jcr4S05245.20, Jcr4S05415.80, Jcr4S05416.20, Jcr4S05497.30, Jcr4S05518.30, Jcr4S05593.40, Jcr4S05652.10, Jcr4S06198.20, Jcr4S06578.20, Jcr4S06960.10, Jcr4S06973.20, Jcr4S06973.30, Jcr4S07001.10, Jcr4S07050.20, Jcr4S07187.10,
Jcr4S07413.10, Jcr4S07722.10, Jcr4S08026.10, Jcr4S08109.20, Jcr4S08220.40, Jcr4S08247.30, Jcr4S08278.20, Jcr4S08338.30, Jcr4S08431.30, Jcr4S08434.20, Jcr4S08457.20, Jcr4S09375.10, Jcr4S09392.10, Jcr4S10051.30, Jcr4S10074.20, Jcr4S10232.10, Jcr4S10861.20, Jcr4S11180.30, Jcr4S13007.20, Jcr4S13361.10, Jcr4S15357.10, Jcr4S21368.20, Jcr4S23150.10, Jcr4U31095.20, Jcr4U33184.10
